UDP-alpha-D-xylose biosynthesis in Pedobacter frigoris

Class: Nucleotide-sugar biosynthesis. Proteins placed by automatic annotation (unreviewed entries).

Other members. Genes: FA047_20225 (A0A4U1C8W9)
